Organism: Brassica rapa
Source: MapMan bin assignment (PLAZA 5.0)

Genes assigned to this bin (2):
- BraA01t02235Z
- BraA09t39957Z

MapMan bin: Coenzyme metabolism > chlorophyll metabolism > chlorophyll biosynthesis > chlorophyll synthase (CHLG)
Identifier: 7.13.1.5
Parent bin: Coenzyme metabolism > chlorophyll metabolism > chlorophyll biosynthesis
